# RNA biosynthesis > organelle machinery > transcriptional regulation > basal transcription factor (Sigma)

Organism: Oryza sativa ssp. indica
Source: MapMan bin assignment (PLAZA 5.0)

Genes assigned to this bin (5):
OsR498G0815255900.01, OsR498G0511434500.01, OsR498G0305653500.01, OsR498G0815521100.01, OsR498G0511426300.01

Identifier: 15.6.2.1
Parent bin: RNA biosynthesis > organelle machinery > transcriptional regulation
